She
Organism: Mus musculus (translated from human by orthology)
Identifier: Q8BSD5
Protein name: SH2 domain-containing adapter protein E

Regulation collected from pathway and interaction resources:
1. Abl1 (Tyrosine-protein kinase ABL1) acts on She [HPRD, SPIKE; PMID 9315092, 20841568]